# Cell cycle organisation > DNA replication > elongation

Organism: Lonicera japonica
Source: MapMan bin assignment (PLAZA 5.0)

Cell cycle organisation > DNA replication > elongation > DNA polymerase alpha complex (6):
Lj2A169G40 Lj6A829T30 Lj6C821T7 Lj7C70T9 Lj8A194T41 Lj8C209T4

Cell cycle organisation > DNA replication > elongation > DNA polymerase delta complex (3):
- Lj2C366G13
- Lj7A504G56
- Lj8C147T4

Cell cycle organisation > DNA replication > elongation > DNA polymerase epsilon complex (4):
Lj2A964T5 Lj2C988G5 Lj2A946T24 Lj5A165T85

Cell cycle organisation > DNA replication > elongation > DNA-tracking platform (6):
Lj1A1072T25 Lj1A143T40 Lj2A1074T37 Lj2A194T57 Lj2C831G4 Lj4A633G16

Cell cycle organisation > DNA replication > elongation > single-stranded-DNA binding RPA complex (5):
- Lj4A909T87
- Lj4C905G6
- Lj5A102T96
- Lj8C334G12
- Lj9C471T8

Identifier: 13.2.3
Parent bin: Cell cycle organisation > DNA replication
Child terms with annotated genes: Cell cycle organisation > DNA replication > elongation > DNA polymerase alpha complex (6); Cell cycle organisation > DNA replication > elongation > DNA polymerase delta complex (3); Cell cycle organisation > DNA replication > elongation > DNA polymerase epsilon complex (4); Cell cycle organisation > DNA replication > elongation > DNA-tracking platform (6); Cell cycle organisation > DNA replication > elongation > single-stranded-DNA binding RPA complex (5)
